Trehalose biosynthesis in Agrobacterium fabrum str. C58

Class: Glycan biosynthesis. Proteins placed by automatic annotation (unreviewed entries).

Other members. Genes: Atu5284 (A9CLF1)
